Organism: Candidatus Gullanella endobia. Proteins placed by automatic annotation (unreviewed entries).

Member: UDP-N-acetylmuramate dehydrogenase (EC 1.3.1.98). Genes: murB (FVIR_GE00324, A0A143WQX0)
  UDP-N-acetyl-alpha-D-muramate + NADP(+) = UDP-N-acetyl-3-O-(1-carboxyvinyl)-alpha-D-glucosamine + NADPH + H(+) [RHEA:12248]
Member: UDP-N-acetylmuramoyl-L-alanyl-D-glutamate--2,6-diaminopimelate ligase (EC 6.3.2.13). Genes: murE (FVIR_GE00494, A0A143WRE9)
  UDP-N-acetyl-alpha-D-muramoyl-L-alanyl-D-glutamate + meso-2,6-diaminopimelate + ATP = UDP-N-acetyl-alpha-D-muramoyl-L-alanyl-gamma-D-glutamyl-meso-2,6-diaminopimelate + ADP + phosphate + H(+) [RHEA:23676]
Member: peptidoglycan glycosyltransferase (EC 2.4.99.28). Genes: mrdB (FVIR_GE00503, A0A143WRI2), ftsW (FVIR_GE00491, A0A143WRV4)
  [GlcNAc-(1->4)-Mur2Ac(oyl-L-Ala-gamma-D-Glu-L-Lys-D-Ala-D-Ala)](n)-di-trans,octa-cis-undecaprenyl diphosphate + beta-D-GlcNAc-(1->4)-Mur2Ac(oyl-L-Ala-gamma-D-Glu-L-Lys-D-Ala-D-Ala)-di-trans,octa-cis-undecaprenyl diphosphate = [GlcNAc-(1->4)-Mur2Ac(oyl-L-Ala-gamma-D-Glu-L-Lys-D-Ala-D-Ala)](n+1)-di-trans,octa-cis-undecaprenyl diphosphate + di-trans,octa-cis-undecaprenyl diphosphate + H(+) [RHEA:23708]
Member: UDP-N-acetylmuramoyl-tripeptide--D-alanyl-D-alanine ligase (EC 6.3.2.10). Genes: murF (FVIR_GE00493, A0A143WRM6)
  D-alanyl-D-alanine + UDP-N-acetyl-alpha-D-muramoyl-L-alanyl-gamma-D-glutamyl-meso-2,6-diaminopimelate + ATP = UDP-N-acetyl-alpha-D-muramoyl-L-alanyl-gamma-D-glutamyl-meso-2,6-diaminopimeloyl-D-alanyl-D-alanine + ADP + phosphate + H(+) [RHEA:28374]
Member: phospho-N-acetylmuramoyl-pentapeptide-transferase (EC 2.7.8.13). Genes: mraY (FVIR_GE00492, A0A143WRH2)
  UDP-N-acetyl-alpha-D-muramoyl-L-alanyl-gamma-D-glutamyl-meso-2,6-diaminopimeloyl-D-alanyl-D-alanine + di-trans,octa-cis-undecaprenyl phosphate = di-trans,octa-cis-undecaprenyl diphospho-N-acetyl-alpha-D-muramoyl-L-alanyl-D-glutamyl-meso-2,6-diaminopimeloyl-D-alanyl-D-alanine + UMP [RHEA:28386]
Member: undecaprenyldiphospho-muramoylpentapeptide beta-N-acetylglucosaminyltransferase (EC 2.4.1.227). Genes: murG (FVIR_GE00490, A0A143WRJ7)
  di-trans,octa-cis-undecaprenyl diphospho-N-acetyl-alpha-D-muramoyl-L-alanyl-D-glutamyl-meso-2,6-diaminopimeloyl-D-alanyl-D-alanine + UDP-N-acetyl-alpha-D-glucosamine = di-trans,octa-cis-undecaprenyl diphospho-[N-acetyl-alpha-D-glucosaminyl-(1->4)]-N-acetyl-alpha-D-muramoyl-L-alanyl-D-glutamyl-meso-2,6-diaminopimeloyl-D-alanyl-D-alanine + UDP + H(+) [RHEA:31227]
Other members. Genes: murJ (FVIR_GE00175, A0A143WQF0), ftsI (FVIR_GE00495, A0A143WRF9), spoVD (FVIR_GE00504, A0A143WRN6)

Pathway: peptidoglycan biosynthesis (cell wall biogenesis) in Candidatus Gullanella endobia.
